L-methionine biosynthesis via de novo pathway in Galbula dea

Class: Amino-acid biosynthesis. Proteins placed by automatic annotation (unreviewed entries).

Sub-pathway: L-methionine from L-homocysteine (MetH route)
Step 1 of 1: methionine synthase (EC 2.1.1.13). Genes: Mtr_1 (GALDEA_R12800, A0A7K9TAH4)
  (6S)-5-methyl-5,6,7,8-tetrahydrofolate + L-homocysteine = (6S)-5,6,7,8-tetrahydrofolate + L-methionine [RHEA:11172]

Not placed at a step:
Other members. Genes: Bhmt (GALDEA_R05889, A0A7K9SJ68)
